EMBL GEMs Streptomyces griseochromogenes ATCC 14511: genome-scale metabolic model of Streptomyces griseochromogenes ATCC 14511
Built automatically with CarveMe from the RefSeq genome (Machado et al. 2018, PMID 30192979).

The model has 1879 reactions, 1287 metabolites and 1233 genes. Metabolites by compartment: cytosol 886, extracellular space 201, periplasm 200.
The model file names no subsystems; reactions are grouped by the subsystem or pathway that their identifiers have in BiGG, VMH, KEGG or MetaCyc, so a group may be only a fragment of its pathway.

Subsystems (reactions, genes):
- Exchange and demand reactions: 204, 0
- Transport, Inner Membrane: 135, 99
- Cofactor and Prosthetic Group Biosynthesis: 132, 143
- Cell Envelope Biosynthesis: 122, 61
- Transport: 108, 119
- Alternate Carbon Metabolism: 105, 127
- Nucleotide Salvage Pathway: 100, 72
- Glycerophospholipid metabolism: 87, 24
- Transport, Outer Membrane Porin: 85, 2
- Membrane Lipid Metabolism: 51, 43
- Arginine and proline metabolism: 40, 53
- Transport, extracellular: 40, 31
- Inorganic Ion Transport and Metabolism: 34, 22
- Murein Recycling: 28, 21
- Oxidative Phosphorylation: 26, 37
- Glycolysis / Gluconeogenesis: 23, 40
- Tyrosine, Tryptophan, and Phenylalanine Metabolism: 22, 28
- Reactions with no subsystem: 22, 17
- Valine, leucine, and isoleucine metabolism: 21, 23
- Purine and Pyrimidine Biosynthesis: 21, 26
- Methionine Metabolism: 20, 17
- Histidine metabolism: 17, 22
- Transport, Outer Membrane: 15, 2
- Citric Acid Cycle: 14, 22
- Membrane Metabolism: 13, 7
- Threonine and Lysine Metabolism: 13, 28
- Pyruvate metabolism: 12, 17
- Fatty Acid Metabolism: 12, 9
- Folate Metabolism: 12, 14
- Aromatic Compound degradation: 11, 10
- Nitrogen metabolism: 11, 13
- Murein Biosynthesis: 11, 7
- Vitamins and Cofactor Biosynthesis: 10, 9
- Amino acids and related molecules: 10, 8
- Glycine and Serine Metabolism: 10, 17
- Carbohydrates and related molecules: 9, 7
- Cysteine Metabolism: 9, 19
- Alanine and Aspartate Metabolism: 9, 18
- Pentose phosphate pathway: 9, 21
- Aromatic Compounds Degradation, B Ketoadipate pathway: 8, 8
- Redox Metabolism: 8, 9
- Phosphate and sulfur: 8, 2
- Central Metabolism: 7, 13
- Anaplerotic Reactions: 7, 9
- Tyrosine metabolism: 6, 6
- Lipids: 6, 7
- Lysine metabolism: 6, 8
- Fatty acid activation: 6, 5
- Glutamate metabolism: 6, 11
- Nucleotides and nucleic acids: 5, 1
- Methylglyoxal Metabolism: 5, 10
- Other Amino Acid Metabolism: 5, 7
- TCA cycle: 4, 5
- Amino Acid Metabolism: 4, 5
- Sulfur metabolism: 4, 4
- Starch and sucrose metabolism: 4, 5
- Putative Transporters: 4, 3
- Membrane bioenergetics: 4, 6
- Polyprenyl Metabolism: 4, 1
- Pyrimidine metabolism: 4, 3
- Valine, leucine and isoleucine degradation: 4, 4
- Galactose metabolism: 4, 3
- Glycine, serine, alanine, and threonine metabolism: 4, 8
- NAD Metabolism: 4, 2
- Aromatic Acid Breakdown: 3, 2
- Fatty Acid Degradation: 3, 8
- Riboflavin metabolism: 3, 4
- Propanoate metabolism: 3, 12
- Butanoate metabolism: 3, 7
- Nucleotide Metabolism: 3, 3
- Glycerolipid metabolism: 3, 7
- 4 hydroxyphenylacetate catabolism: 3, 5
- Fructose and mannose metabolism: 3, 7
- Glyoxylate Metabolism: 3, 3
- Glyoxylate and dicarboxylate metabolism: 3, 5
- Fatty acid synthesis: 3, 2
- Phenylalanine metabolism: 3, 6
- Nucleotides: 2, 3
- Purine synthesis: 2, 1
- Coenzymes and prosthetic groups: 2, 2
- Tryptophan metabolism: 2, 4
- Purine metabolism: 2, 2
- Glycine, serine and threonine metabolism: 2, 3
- Secondary transporters: 2, 0
- Respiratory chain: 2, 2
- Glucan Metabolism: 2, 3
- Calvin cycle/Pentose phosphate pathway: 2, 2
- Glutathione metabolism: 2, 2
- Energy Metabolism: 2, 3
- Channel-type facilitator: 2, 2
- Laminarine Metabolism: 2, 3
- Sugar Metabolism: 2, 2
- Biomass and maintenance functions: 2, 5
- Gluconeogenesis: 2, 3
- Respiration: 2, 2
- Xylan Metabolism: 2, 2
- Benzoate degradation: 1, 2
- Urea cycle and metabolism of amino groups: 1, 1
- Aminosugars metabolism: 1, 1
- Vitamins & Cofactor Biosynthesis: 1, 1
- Transport of unknown mechanism: 1, 0
- IMP Biosynthesis: 1, 3
- Ubiquinone Biosynthesis: 1, 1
- ATP-driven transport: 1, 3
- Alternate Carbon and Nitrogen source, Amines and Polyamines Metabolism: 1, 1
- Other function: 1, 1
- Methanogenesis: 1, 3
- Folate biosynthesis: 1, 1
- UTP/CTP de novo Synthesis: 1, 1
- Phenylacetyl-CoA pathway: 1, 3
- Wood Ljungadhl Pathway: 1, 1
- Iron uptake and metabolism: 1, 0
- Photosynthesis: 1, 0
- One carbon pool by folate: 1, 2
- Terpenoid backbone biosynthesis: 1, 1
- Citrate cycle (TCA cycle): 1, 1
- Fatty acid elongation: 1, 2
- Inositol phosphate metabolism: 1, 1
- 1 2 Propanediol Catabolism: 1, 1
- Inositol Metabolism: 1, 1
- Nicotinate and nicotinamide metabolism: 1, 1
- Other: 1, 0
- Nitrite metabolism: 1, 1
- Photorespiration/Glyoxylate Degredation: 1, 0
- CoA Biosynthesis: 1, 1
- Vitamin B6 metabolism: 1, 1
- Pyridoxine Metabolism: 1, 1
- Raffinose Metabolism: 1, 1
- Alternate Carbon source: 1, 1
- Carbon fixation: 1, 0
- Cofactor Metabolism: 1, 1
- Alanine, aspartate and glutamate metabolism: 1, 1
- Oxidoreduction of electron transfer metabolites: 1, 1
- Cofactor and Prosthetic Group Metabolism: 1, 6

Biomass reaction Biomass reaction: 0.000215957 10-Formyltetrahydrofolate + 0.497466 L-Alanine + 0.000215957 S-Adenosyl-L-methionine + 0.286451 L-Arginine + 0.233442 L-Asparagine + 0.233442 L-Aspartate + 52.4155 ATP + 0.00504062 Calcium + 0.00504062 Chloride + 0.000557809 Coenzyme A + 9.68419e-05 Co2+ + 0.129292 CTP + 0.000686609 Cu2+ + 0.0886878 L-Cysteine + 0.0253397 DATP + 0.0261638 DCTP + 0.0261638 DGTP + 0.0253397 DTTP + 0.000215957 Flavin adenine dinucleotide oxidized + 0.00650293 Fe2+ + 0.00756142 Fe3+ + 0.254849 L-Glutamine + 0.254849 L-Glutamate + 0.59329 Glycine + 0.208303 GTP + 47.0666 H2O + 0.0917461 L-Histidine + 0.281354 L-Isoleucine + 0.189029 Potassium + 0.436303 L-Leucine + 0.332324 L-Lysine + 0.148832 L-Methionine + 0.00840103 Magnesium + 0.000215957 5,10-Methylenetetrahydrofolate + 0.000669178 Mn2+ + 9.68419e-05 Menaquinol 8 + 0.00177318 Nicotinamide adenine dinucleotide + 0.000432883 Nicotinamide adenine dinucleotide phosphate + 0.179414 L-Phenylalanine + 0.214074 L-Proline + 0.000215957 Pyridoxal 5'-phosphate + 0.000215957 Riboflavin + 0.208977 L-Serine + 0.004201 Sulfate + 0.000215957 5,6,7,8-Tetrahydrofolate + 0.000215957 Thiamine diphosphate + 0.245675 L-Threonine + 0.0550478 L-Tryptophan + 0.133541 L-Tyrosine + 0.0968419 Undecaprenyl-diphospho-N-acetylmuramoyl-(N-acetylglucosamine)-L-ala-D-glu-meso-2,6-diaminopimeloyl-D-ala-D-ala + 0.139553 UTP + 0.409798 L-Valine + 0.000330231 Zinc => 52.2462 ADP + 52.2462 H+ + 52.242 Phosphate + 0.749462 Diphosphate